MapMan bin: Cytoskeleton organisation > microtubular network > microtubule Tubulin heterodimer formation > gamma-Tubulin Ring Complex (gamma-TuRC) > component GCP5
Species: Digitaria exilis
Database: MapMan bin assignment (PLAZA 5.0)
Identifier: 20.1.2.1.5
Parent bin: Cytoskeleton organisation > microtubular network > microtubule Tubulin heterodimer formation > gamma-Tubulin Ring Complex (gamma-TuRC)

Genes assigned to this bin (2):
- Dexi5A01G0007890
- Dexi5B01G0008400
